A KEGG organism pathway
Organism: Corynebacterium cystitidis (Prokaryotes > Bacteria > Actinomycetota > Corynebacterium)
Derived from the reference map by orthology, which does not show that the pathway is active here.

Reactions:
L-Tyrosine <=> 3-(4-Hydroxyphenyl)pyruvate. L-Tyrosine + 2-Oxoglutarate <=> 3-(4-Hydroxyphenyl)pyruvate + L-Glutamate (R00734, EC 2.6.1.9). Catalysed by histidinol-phosphate aminotransferase: hisC (SAMEA4530656_0775), pat (SAMEA4530656_2379).
Prephenate => 3-(4-Hydroxyphenyl)pyruvate. Prephenate + NAD+ <=> 3-(4-Hydroxyphenyl)pyruvate + CO2 + NADH + H+ (R01728, EC 1.3.1.12). Catalysed by prephenate dehydrogenase: tyrC (SAMEA4530656_2370).

This pathway is Novobiocin biosynthesis - Corynebacterium cystitidis.
KEGG pathway ccys00401
Class: Metabolism > Biosynthesis of other secondary metabolites
